Organism: Actinomadura pelletieri DSM 43383. Proteins placed by automatic annotation (unreviewed entries).

Member: 5-amino-6-(D-ribitylamino)uracil--L-tyrosine 4-hydroxyphenyl transferase (EC 2.5.1.147); 7,8-didemethyl-8-hydroxy-5-deazariboflavin synthase (EC 4.3.1.32). Genes: BZB76_1751 (A0A495QSB6)
  5-amino-6-(D-ribitylamino)uracil + L-tyrosine + S-adenosyl-L-methionine = 5-amino-5-(4-hydroxybenzyl)-6-(D-ribitylimino)-5,6-dihydrouracil + 2-iminoacetate + 5'-deoxyadenosine + L-methionine + H(+) [RHEA:55200]
  5-amino-5-(4-hydroxybenzyl)-6-(D-ribitylimino)-5,6-dihydrouracil + S-adenosyl-L-methionine = 7,8-didemethyl-8-hydroxy-5-deazariboflavin + 5'-deoxyadenosine + L-methionine + NH4(+) + H(+) [RHEA:55204]

Pathway: coenzyme F0 biosynthesis (cofactor biosynthesis) in Actinomadura pelletieri DSM 43383.
